Pathway: Polyketide sugar unit biosynthesis - Thalassococcus sp. S3
KEGG pathway thaa00523
Organism: Thalassococcus sp. S3 (Prokaryotes > Bacteria > Alphaproteobacteria > Thalassococcus)
Projected from a reference pathway through KEGG orthologs, so not all of it need apply to this organism.
Class: Metabolism > Metabolism of terpenoids and polyketides

dTDP-L-Rha biosynthesis, Glc-1P => dTDP-L-Rha (module M00793, complete in this genome)
1. D-Glucose 1-phosphate => dTDP-glucose. dTTP + D-Glucose 1-phosphate <=> Diphosphate + dTDP-glucose (R02328, EC 2.7.7.24). Catalysed by glucose-1-phosphate thymidylyltransferase: rfbA (CFI11_24040).
2. dTDP-glucose => dTDP-4-oxo-6-deoxy-D-glucose. dTDP-glucose <=> dTDP-4-oxo-6-deoxy-D-glucose + H2O (R06513, EC 4.2.1.46). Catalysed by dTDP-glucose 4,6-dehydratase: rfbB (CFI11_24030).
3. dTDP-4-oxo-6-deoxy-D-glucose <=> dTDP-4-dehydro-beta-L-rhamnose (R06514, EC 5.1.3.13). Catalysed by dTDP-4-dehydrorhamnose 3,5-epimerase: rfbC (CFI11_01050), rfbC (CFI11_24025).
4. dTDP-4-dehydro-beta-L-rhamnose => dTDP-L-rhamnose. dTDP-L-rhamnose + NADP+ <=> dTDP-4-dehydro-beta-L-rhamnose + NADPH + H+ (R02777, EC 1.1.1.133). Catalysed by dTDP-4-dehydrorhamnose reductase: rfbD (CFI11_24035).

Modules complete in this genome
* dTDP-L-Rha biosynthesis, Glc-1P => dTDP-L-Rha (M00793)
